# Arginine biosynthesis - Pyrococcus yayanosii
KEGG pathway pya00220
Organism: Pyrococcus yayanosii (Prokaryotes > Archaea > Methanobacteriota > Pyrococcus)
Genes are placed on KEGG's reference pathway by orthology. The organism may not use every step.
Class: Metabolism > Amino acid metabolism

Reactions:
- N-Acetyl-L-citrulline => L-Citrulline. N-Acetyl-L-citrulline + H2O <=> Acetate + L-Citrulline (R09107, EC 3.5.1.16). Catalysed by acetylornithine deacetylase: PYCH_08430.
- Ammonia => L-Glutamine. ATP + L-Glutamate + Ammonia <=> ADP + Orthophosphate + L-Glutamine (R00253, EC 6.3.1.2). Catalysed by glutamine synthetase: PYCH_18910.
- Carbamoyl phosphate => L-Citrulline. Carbamoyl phosphate + L-Ornithine <=> Orthophosphate + L-Citrulline (R01398, EC 2.1.3.3). Catalysed by ornithine carbamoyltransferase: PYCH_05820.
- N-Acetylornithine => L-Ornithine. N-Acetylornithine + H2O <=> Acetate + L-Ornithine (R00669, EC 3.5.1.16). Catalysed by acetylornithine deacetylase: PYCH_08430.
- L-Glutamate <=> Ammonia. L-Glutamate + NAD+ + H2O <=> 2-Oxoglutarate + Ammonia + NADH + H+ (R00243, EC 1.4.1.3). Catalysed by glutamate dehydrogenase (NAD(P)+): PYCH_04880.
- Ammonia <=> Carbamoyl phosphate. ATP + Ammonia + HCO3- <=> ADP + Carbamoyl phosphate + H2O (R00150, EC 2.7.2.2). Catalysed by carbamate kinase: PYCH_07920.
- L-Glutamate <=> Ammonia. L-Glutamate + NADP+ + H2O <=> 2-Oxoglutarate + Ammonia + NADPH + H+ (R00248, EC 1.4.1.3). Catalysed by glutamate dehydrogenase (NAD(P)+): PYCH_04880.
- L-Glutamine => Ammonia. L-Glutamine + H2O <=> L-Glutamate + Ammonia (R00256, EC 3.5.1.2). Catalysed by phosphoribosylformylglycinamidine synthase subunit PurQ / glutaminase: PYCH_15940.
- 2-Oxoglutarate => L-Glutamate. L-Aspartate + 2-Oxoglutarate <=> Oxaloacetate + L-Glutamate (R00355, EC 2.6.1.1). Catalysed by aspartate aminotransferase: PYCH_02880.

Compounds on the reference map, across all species:
CO2; Ammonia; L-Glutamate; 2-Oxoglutarate; L-Aspartate; L-Arginine; L-Glutamine; L-Ornithine; Urea; Fumarate; Carbamoyl phosphate; HCO3-; L-Citrulline; N-Acetylornithine; N-Acetyl-L-glutamate; Urea-1-carboxylate; N-Acetyl-L-glutamate 5-semialdehyde; N-(L-Arginino)succinate; N-Acetyl-L-glutamate 5-phosphate; N-Acetyl-L-citrulline; LysW-L-glutamate; LysW-L-glutamyl 5-phosphate; LysW-L-glutamate 5-semialdehyde; LysW-L-ornithine

Related pathways:
- Citrate cycle (TCA cycle); Pyrimidine metabolism; Alanine, aspartate and glutamate metabolism; Arginine and proline metabolism; D-Amino acid metabolism; Nitrogen metabolism
